Organism: Psychrobacter arcticus 273-4, genome GCF_000012305.1 (Gammaproteobacteria); 1 of 37 orthologous groups of one pathway present.

- MltE, Lytic murein transglycosylase or regulatory protein (may contain LysM/invasin domain), includes type III secretion system proteins IagB/IpgF/YsaH (COG0741): PSYC_RS01820 (WP_011279659.1, 273 aa), PSYC_RS09140 (WP_011281025.1, 739 aa)
Not found in this genome: FlgN (COG3418), LcrH (COG6021), LcrQ (COG6030), SctA (COG6009), SctB (COG6010), SctD (COG6011), SctE (COG5613), SctF (COG6012), SctG (COG3126), SctI (COG6013), SctJ (COG4669), SctK (COG6014), SctL (COG1317), SctN (COG1157), SctO (COG6015), SctP (COG6016), SctQ (COG1886), SctR (COG4790), SctS (COG4794), SctT (COG4791), SctU (COG4792), SctV (COG4789), SctW (COG6017), SycN (COG6023), TyeA (COG6024), YlqH (COG2257), YopE (COG6025), YopH (COG5599), YopM (COG4886), YopP (COG6026), YopR (COG6028), YopT (COG6029), YscB (COG6020), YscE (COG6019), YscG (COG6018), YscX (COG6022)

Pathway or system: Type III secretion system.
